D-glycero-D-manno-heptose 7-phosphate biosynthesis in Paraburkholderia piptadeniae

Class: Carbohydrate biosynthesis. Proteins placed by automatic annotation (unreviewed entries).

Sub-pathway: D-glycero-alpha-D-manno-heptose 7-phosphate and D-glycero-beta-D-manno-heptose 7-phosphate from sedoheptulose 7-phosphate
Step 1 of 1: D-sedoheptulose-7-phosphate isomerase (EC 5.3.1.28). Genes: yraO (BN2476_1150030, A0A1N7SV26)
  2 D-sedoheptulose 7-phosphate = D-glycero-alpha-D-manno-heptose 7-phosphate + D-glycero-beta-D-manno-heptose 7-phosphate [RHEA:27489]
